Organism: Brassica oleracea
Source: MapMan bin assignment (PLAZA 5.0)

Genes assigned to this bin (2):
- BolC2t06089H
- BolC9t60086H

MapMan bin: RNA biosynthesis > RNA polymerase II-dependent transcription > transcription co-activation > MEDIATOR complex > middle module > component MED7
Identifier: 15.3.4.4.2.2
Parent bin: RNA biosynthesis > RNA polymerase II-dependent transcription > transcription co-activation > MEDIATOR complex > middle module
